Organism: Cohaesibacter marisflavi. Proteins placed by automatic annotation (unreviewed entries).

Sub-pathway: D-xylulose 5-phosphate from L-arabinose (bacterial route)
Step 1 of 3: L-arabinose isomerase (EC 5.3.1.4). Genes: araA (SAMN04488056_11688, A0A1I5LCU4)
  beta-L-arabinopyranose = L-ribulose [RHEA:14821]
Step 2 of 3: ribulokinase (EC 2.7.1.16). Genes: SAMN04488056_11686 (A0A1I5LCN2)
  L-ribulose + ATP = L-ribulose 5-phosphate + ADP + H(+) [RHEA:22072]

Pathway: L-arabinose degradation via L-ribulose (carbohydrate degradation) in Cohaesibacter marisflavi.
